Organism: Parasutterella excrementihominis YIT 11859
Category: Metabolite Pathway / Metabolic
Propagated by homology from SMP0002054

Summary:
Spermidine is formed from decarboxy-SAM and putrescine by catalyzing spermidine synthase (also knowns as polyamine aminopropyltransferase). The source of putrescine is transported from outside of cell by putrescine/spermidine ABC transporter. Decarboxy-SAM comes from S-Adenosylmethionine with catalyzation of adenosylmethionine decarboxylase and cofactors: pyruvic acid and magnesium. The other product of the aminopropyltransferase reaction is S-methyl-5'-thioadenosine (MTA), which can be recycled back to L-methionine in many organisms, but not in E. coli. Inhibition of E. coli adenosylmethionine decarboxylase by spermidine appears to be the most significant regulator of polyamine biosynthesis, probably limiting it when the intracellular spermidine concentration becomes excessive. In E. coli most intracellular spermidine is bound to nucleic acids and phospholipids. (EcoCyc)

Genes in the diagram:
HMPREF9439_00006, HMPREF9439_00655, HMPREF9439_00005, HMPREF9439_00004, lon, HMPREF9439_00117

Compounds and other labels in the diagram:
5'-Methylthioadenosine; Adenosine diphosphate; Adenosine triphosphate; Biotin; Carbon dioxide; Decarboxy-SAM; Hydrogen Ion; Phosphate; Putrescine; S-Adenosylmethionine; Spermidine; Water

Pathway: Spermidine Biosynthesis I (SMP0471407)